DUMP biosynthesis in Piromyces finnis

Class: Pyrimidine metabolism. Proteins placed by automatic annotation (unreviewed entries).

Sub-pathway: dUMP from dCTP (dUTP route)
Step 2 of 2: dUTP diphosphatase (EC 3.6.1.23). Genes: BCR36DRAFT_351573 (A0A1Y1VAE8)
  dUTP + H2O = dUMP + diphosphate + H(+) [RHEA:10248]
